UDP-alpha-D-xylose biosynthesis in Prosthecomicrobium pneumaticum

Class: Nucleotide-sugar biosynthesis. Proteins placed by automatic annotation (unreviewed entries).

Other members. Genes: GGQ63_000944 (A0A7W9CV19)
